UDP-N-acetyl-alpha-D-glucosamine biosynthesis in Cyprinus carpio

Class: Nucleotide-sugar biosynthesis. Proteins placed by automatic annotation (unreviewed entries).

Sub-pathway: N-acetyl-alpha-D-glucosamine 1-phosphate from alpha-D-glucosamine 6-phosphate (route I)
Step 1 of 2: glucosamine-phosphate N-acetyltransferase (EC 2.3.1.4). Genes: ENSCCRG00010003479.1 (A0A8C1GF08), LOC109107478 (A0A8C1IYJ3)
  D-glucosamine 6-phosphate + acetyl-CoA = N-acetyl-D-glucosamine 6-phosphate + CoA + H(+) [RHEA:10292]
Step 2 of 2: phosphoacetylglucosamine mutase (EC 5.4.2.3). Genes: LOC109111645 (A0A8C1KAC1), ENSCCRG00010043360.1 (A0A8C1P024)
  N-acetyl-alpha-D-glucosamine 1-phosphate = N-acetyl-D-glucosamine 6-phosphate [RHEA:23804]

Sub-pathway: alpha-D-glucosamine 6-phosphate from D-fructose 6-phosphate
Step 1 of 1: glutamine--fructose-6-phosphate transaminase (isomerizing) (EC 2.6.1.16). Genes: LOC122138274 (A0A8C1IQB7), ENSCCRG00010009641.1 (A0A8C1IUM0), ENSCCRG00010034708.1 (A0A8C1MUP1)
  D-fructose 6-phosphate + L-glutamine = D-glucosamine 6-phosphate + L-glutamate [RHEA:13237]
